Organism: Billgrantia gudaonensis. Proteins placed by automatic annotation (unreviewed entries).

Member: thymidylate synthase (EC 2.1.1.45). Genes: thyA (SAMN04487954_11610, A0A1G9BMK7)
  dUMP + (6R)-5,10-methylene-5,6,7,8-tetrahydrofolate = 7,8-dihydrofolate + dTMP [RHEA:12104]

Pathway: dTTP biosynthesis (pyrimidine metabolism) in Billgrantia gudaonensis.
